Pathway: Naphthalene degradation - Pseudolactococcus paracarnosus
KEGG pathway lpaa00626
Organism: Pseudolactococcus paracarnosus (Prokaryotes > Bacteria > Bacilli > Pseudolactococcus)
Genes are placed on KEGG's reference pathway by orthology. The organism may not use every step.
Class: Metabolism > Xenobiotics biodegradation and metabolism

Reactions:
- 1-Hydroxymethylnaphthalene => 1-Naphthaldehyde. 1-Hydroxymethylnaphthalene + NAD+ <=> 1-Naphthaldehyde + NADH + H+ (R06917, EC 1.1.1.1). Catalysed by alcohol dehydrogenase: BHS01_06685; acetaldehyde dehydrogenase / alcohol dehydrogenase: BHS01_10275; alcohol dehydrogenase, propanol-preferring: BHS01_02580, BHS01_02585.
- (2-Naphthyl)methanol => 2-Naphthaldehyde. (2-Naphthyl)methanol + NAD+ <=> 2-Naphthaldehyde + NADH + H+ (R06927, EC 1.1.1.1). Catalysed by alcohol dehydrogenase: BHS01_06685; acetaldehyde dehydrogenase / alcohol dehydrogenase: BHS01_10275; alcohol dehydrogenase, propanol-preferring: BHS01_02580, BHS01_02585.
